alpha-Linolenic acid metabolism - Aphelocoma coerulescens (scrub jay)
KEGG pathway acoe00592
Organism: Aphelocoma coerulescens (scrub jay) (Eukaryotes > Animals > Birds > Passeriformes)
Derived from the reference map by orthology, which does not show that the pathway is active here.
Only part of this genome's gene assignments is listed here.
Class: Metabolism > Lipid metabolism

Reactions
- OPC8-CoA => trans-2-Enoyl-OPC8-CoA. OPC8-CoA + FAD <=> trans-2-Enoyl-OPC8-CoA + FADH2 (R07888, EC 1.3.3.6). Catalysed by acyl-CoA oxidase: ACOX3 (138109994), ACOX1 (138120229).
- 3-Oxo-OPC8-CoA => OPC6-CoA. OPC6-CoA + Acetyl-CoA <=> CoA + 3-Oxo-OPC8-CoA (R07891, EC 2.3.1.16). Catalysed by acetyl-CoA acyltransferase 1: ACAA1 (138106175).
- OPC6-CoA => trans-2-Enoyl-OPC6-CoA. OPC6-CoA + FAD <=> trans-2-Enoyl-OPC6-CoA + FADH2 (R07892, EC 1.3.3.6). Catalysed by acyl-CoA oxidase: ACOX3, ACOX1.
- 3-Oxo-OPC6-CoA => OPC4-CoA. OPC4-CoA + Acetyl-CoA <=> CoA + 3-Oxo-OPC6-CoA (R07895, EC 2.3.1.16). Catalysed by acetyl-CoA acyltransferase 1: ACAA1.
- OPC4-CoA => trans-2-Enoyl-OPC4-CoA. OPC4-CoA + FAD <=> trans-2-Enoyl-OPC4-CoA + FADH2 (R07896, EC 1.3.3.6). Catalysed by acyl-CoA oxidase: ACOX3, ACOX1.
- 3-Oxo-OPC4-CoA => (+)-7-Isojasmonic acid CoA. (+)-7-Isojasmonic acid CoA + Acetyl-CoA <=> CoA + 3-Oxo-OPC4-CoA (R07899, EC 2.3.1.16). Catalysed by acetyl-CoA acyltransferase 1: ACAA1.
- (9Z,12Z,15Z)-Octadecatrienoic acid => Stearidonic acid. (9Z,12Z,15Z)-Octadecatrienoic acid + Reduced acceptor + Oxygen <=> Stearidonic acid + Acceptor + 2 H2O (R07861, EC 1.14.19.-). Catalysed by acyl-CoA 6-desaturase (Delta-6 desaturase): 138111128.
- Phosphatidylcholine => (9Z,12Z,15Z)-Octadecatrienoic acid. Phosphatidylcholine + H2O <=> 1-Acyl-sn-glycero-3-phosphocholine + (9Z,12Z,15Z)-Octadecatrienoic acid (R07859, EC 3.1.1.4). Catalysed by secretory phospholipase A2: PLA2G12A (138109623), PLA2G12B (138112198), 138112709, PLA2G10 (138118957), PLA2G1B (138119264), PLA2G3 (138119405), PROCA1 (138120775), 138121433, 138121435; phospholipase B1, membrane-associated: PLB1 (138107916); cytosolic phospholipase A2: 138111507, PLA2G4A (138113902); calcium-independent phospholipase A2: PLA2G6 (138104058).
